beta-Alanine metabolism - Xanthomonas fragariae
KEGG pathway xfr00410
Organism: Xanthomonas fragariae (Prokaryotes > Bacteria > other Gammaproteobacteria > Xanthomonas)
The steps and any description are KEGG's general ones. This genome's genes are matched to them by orthology.
Class: Metabolism > Metabolism of other amino acids

[Reactions]
* Propenoyl-CoA <=> 3-Hydroxypropionyl-CoA. 3-Hydroxypropionyl-CoA <=> Propenoyl-CoA + H2O (R03045, EC 4.2.1.17). Catalysed by 3-hydroxyacyl-CoA dehydrogenase / enoyl-CoA hydratase / 3-hydroxybutyryl-CoA epimerase: BER92_06790.
* 3-Oxopropanoate => Acetyl-CoA. 3-Oxopropanoate + CoA + NAD+ <=> Acetyl-CoA + CO2 + NADH + H+ (R00705, EC 1.2.1.18, 1.2.1.27). Catalysed by malonate-semialdehyde dehydrogenase (acetylating) / methylmalonate-semialdehyde dehydrogenase: BER92_06760.
* 3-Oxopropanoate => Acetyl-CoA. 3-Oxopropanoate + CoA + NADP+ <=> Acetyl-CoA + CO2 + NADPH + H+ (R00706, EC 1.2.1.18). Catalysed by malonate-semialdehyde dehydrogenase (acetylating) / methylmalonate-semialdehyde dehydrogenase: BER92_06760.
* beta-Alanine => Pantothenate. ATP + (R)-Pantoate + beta-Alanine <=> AMP + Diphosphate + Pantothenate (R02473, EC 6.3.2.1). Catalysed by pantoate--beta-alanine ligase: BER92_10830.
* L-Aspartate => beta-Alanine. L-Aspartate <=> beta-Alanine + CO2 (R00489, EC 4.1.1.11). Catalysed by aspartate 1-decarboxylase: BER92_10825.
